Pathway: Tyrosine metabolism - Dyadobacter fermentans
KEGG pathway dfe00350
Organism: Dyadobacter fermentans (Prokaryotes > Bacteria > Bacteroidota > Dyadobacter)
Genes are placed on KEGG's reference pathway by orthology. The organism may not use every step.
Class: Metabolism > Amino acid metabolism

[Tyrosine degradation, tyrosine => homogentisate (module M00044, partly present)]
1) L-Tyrosine <=> 3-(4-Hydroxyphenyl)pyruvate. L-Tyrosine + 2-Oxoglutarate <=> 3-(4-Hydroxyphenyl)pyruvate + L-Glutamate (R00734, EC 2.6.1.1, 2.6.1.9). Catalysed by aspartate aminotransferase: Dfer_3724; histidinol-phosphate aminotransferase: Dfer_1138, Dfer_2627.
2) 3-(4-Hydroxyphenyl)pyruvate => Homogentisate. 3-(4-Hydroxyphenyl)pyruvate + Oxygen <=> Homogentisate + CO2 (R02521, EC 1.13.11.27). Catalysed by 4-hydroxyphenylpyruvate dioxygenase: Dfer_2107.
3) Homogentisate => 4-Maleylacetoacetate. Homogentisate + Oxygen <=> 4-Maleylacetoacetate (R02519, EC 1.13.11.5). Catalysed by homogentisate 1,2-dioxygenase: Dfer_2106.
4) 4-Maleylacetoacetate => 4-Fumarylacetoacetate. Reaction R03181. No gene is listed for this step.
5) 4-Fumarylacetoacetate => Acetoacetate + Fumarate. Acetoacetate + Fumarate <=> 4-Fumarylacetoacetate + H2O (R01364, EC 3.7.1.2). Catalysed by fumarylacetoacetase: Dfer_2109.

[Further reactions]
  L-Tyrosine => 3,4-Dihydroxy-L-phenylalanine. L-Tyrosine + Oxygen <=> 3,4-Dihydroxy-L-phenylalanine + H2O (R00731, EC 1.14.18.1). Catalysed by tyrosinase: Dfer_1836.
  5,6-Dihydroxyindole => Indole-5,6-quinone. 2 5,6-Dihydroxyindole + Oxygen <=> 2 Indole-5,6-quinone + 2 H2O (R04884, EC 1.14.18.1). Catalysed by tyrosinase: Dfer_1836.
  Tyramine => 4-Hydroxyphenylacetaldehyde. Tyramine + H2O + Oxygen <=> 4-Hydroxyphenylacetaldehyde + Ammonia + Hydrogen peroxide (R02382, EC 1.4.3.4). Catalysed by monoamine oxidase: Dfer_2278, Dfer_5079.
  L-Tyrosine => Dopaquinone. 3,4-Dihydroxy-L-phenylalanine + L-Tyrosine + Oxygen <=> Dopaquinone + 3,4-Dihydroxy-L-phenylalanine + H2O (R02078, EC 1.14.18.1). Catalysed by tyrosinase: Dfer_1836.
  2,4-Dihydroxyhept-2-enedioate => Succinate semialdehyde. Succinate semialdehyde + Pyruvate <=> 2,4-Dihydroxyhept-2-enedioate (R01647, EC 4.1.2.52). Catalysed by 4-hydroxy-2-oxoheptanedioate aldolase: Dfer_1896, Dfer_1411.
  Dopamine => 3,4-Dihydroxyphenylacetaldehyde. Dopamine + H2O + Oxygen <=> 3,4-Dihydroxyphenylacetaldehyde + Ammonia + Hydrogen peroxide (R04300, EC 1.4.3.4). Catalysed by monoamine oxidase: Dfer_2278, Dfer_5079.
  3-Methoxytyramine => 3-Methoxy-4-hydroxyphenylacetaldehyde. 3-Methoxytyramine + H2O + Oxygen <=> 3-Methoxy-4-hydroxyphenylacetaldehyde + Hydrogen peroxide + Ammonia (R04890, EC 1.4.3.4). Catalysed by monoamine oxidase: Dfer_2278, Dfer_5079.
  L-Noradrenaline => 3,4-Dihydroxymandelaldehyde. L-Noradrenaline + H2O + Oxygen <=> 3,4-Dihydroxymandelaldehyde + Ammonia + Hydrogen peroxide (R02532, EC 1.4.3.4). Catalysed by monoamine oxidase: Dfer_2278, Dfer_5079.
  L-Normetanephrine => 3-Methoxy-4-hydroxyphenylglycolaldehyde. L-Normetanephrine + H2O + Oxygen <=> 3-Methoxy-4-hydroxyphenylglycolaldehyde + Ammonia + Hydrogen peroxide (R04893, EC 1.4.3.4). Catalysed by monoamine oxidase: Dfer_2278, Dfer_5079.
  L-Adrenaline => 3,4-Dihydroxymandelaldehyde. L-Adrenaline + H2O + Oxygen <=> 3,4-Dihydroxymandelaldehyde + Methylamine + Hydrogen peroxide (R02919, EC 1.4.3.4). Catalysed by monoamine oxidase: Dfer_2278, Dfer_5079.
  L-Metanephrine => 3-Methoxy-4-hydroxyphenylglycolaldehyde. L-Metanephrine + H2O + Oxygen <=> 3-Methoxy-4-hydroxyphenylglycolaldehyde + Hydrogen peroxide + Methylamine (R04894, EC 1.4.3.4). Catalysed by monoamine oxidase: Dfer_2278, Dfer_5079.
